One subsystem of phaeogem Schizocladia ischiensis, a genome-scale metabolic model of Schizocladia ischiensis: 3 reactions and 6 genes.

reaction | equation | compartment | EC | gene rule | PMID
D-sorbitol 2-dehydrogenase | D-sorbitol + NAD+ ⇌ keto-D-fructose + NADH + H+ | cytosol | - | (S_ischiensis_contig12_2757_1) or (S_ischiensis_contig55_15426_1) or (S_ischiensis_contig12_2757_1 and S_ischiensis_contig55_15426_1) | -
RXN-14515 | keto-D-fructose → β-D-fructofuranose | cytosol | - | - | -
ATP:D-fructose 6-phosphotransferase | β-D-fructofuranose + ATP → H+ + β-D-fructofuranose 6-phosphate + ADP | cytosol | - | (S_ischiensis_contig1_636_1) or (S_ischiensis_contig82_19930_1) or (S_ischiensis_contig55_15441_1) or (S_ischiensis_contig2_5431_1) | -

Subsystem: D-sorbitol degradation I